Organism: Dioscorea dumetorum
Source: MapMan bin assignment (PLAZA 5.0)

Genes assigned to this bin (14):
DDU241G0013, DDU257G0006, DDU407G0519, DDU445G0175, DDU506G0019, DDU509G0018, DDU521G0029, DDU521G0365, DDU565G0077, DDU587G0014, DDU630G0003, DDU655G0011, DDU693G0779, DDU845G0024

MapMan bin: Cell wall organisation > cellulose > cellulose synthase complex (CSC) > CSC components > cellulose synthase (CesA)
Identifier: 21.1.1.1.1
Parent bin: Cell wall organisation > cellulose > cellulose synthase complex (CSC) > CSC components
